Protein translocation > endoplasmic reticulum > GET post-translational insertion system > component GET1
Salvia bowleyana, MapMan bin assignment (PLAZA 5.0)

Identifier: 23.3.2.2
Parent bin: Protein translocation > endoplasmic reticulum > GET post-translational insertion system

Genes assigned to this bin (3):
- SalBow7G2290
- SalBow7G4137
- SalBow7G0705
